UDP-alpha-D-glucuronate biosynthesis in Segatella copri DSM 18205

Class: Nucleotide-sugar biosynthesis. Proteins placed by automatic annotation (unreviewed entries).

Sub-pathway: UDP-alpha-D-glucuronate from UDP-alpha-D-glucose
Step 1 of 1: UDP-glucose 6-dehydrogenase (EC 1.1.1.22). Genes: PREVCOP_04641 (D1PBR1), PREVCOP_05967 (D1PFG0)
  UDP-alpha-D-glucose + 2 NAD(+) + H2O = UDP-alpha-D-glucuronate + 2 NADH + 3 H(+) [RHEA:23596]
